KRT77: predicted functional interactions
Reactome functional interaction network. Organism: Homo sapiens.

- KRT77 has a predicted functional interaction (classifier score) with KRT1 (0.95), KRT2 (0.96), KRT71 (0.89), KRT72 (0.89), KRT76 (0.89), KRT82 (0.89).